Protein pupylation in Arsenicicoccus cauae

Class: Protein modification. Proteins placed by automatic annotation (unreviewed entries).

Other members. Genes: pafA (GGG17_05765, A0A6I3IFR6)
